Acetyl-CoA biosynthesis in Streptomyces alkaliterrae

Class: Metabolic intermediate biosynthesis. Proteins placed by automatic annotation (unreviewed entries).

Sub-pathway: acetyl-CoA from acetate
Step 1 of 2: acetate kinase (EC 2.7.2.1). Genes: ackA (FNX44_013140, A0A5P0YT49)
  acetate + ATP = acetyl phosphate + ADP [RHEA:11352]
Step 2 of 2: phosphate acetyltransferase (EC 2.3.1.8). Genes: FNX44_013145 (A0A5P0YRB1)
  acetyl-CoA + phosphate = acetyl phosphate + CoA [RHEA:19521]
